Pathway: Chloroalkane and chloroalkene degradation - Dietzia psychralcaliphila
KEGG pathway dpc00625
Organism: Dietzia psychralcaliphila (Prokaryotes > Bacteria > Actinomycetota > Dietzia)
The steps and any description are KEGG's general ones. This genome's genes are matched to them by orthology.
Class: Metabolism > Xenobiotics biodegradation and metabolism

[Reactions]
  Formaldehyde => Formate. 2 Formaldehyde + H2O <=> Formate + Methanol (R00614, EC 1.2.98.1). Catalysed by formaldehyde dismutase / methanol dehydrogenase: A6048_01130.
  Chloroacetaldehyde => Chloroacetic acid. Chloroacetaldehyde + NAD+ + H2O <=> Chloroacetic acid + NADH + H+ (R05286, EC 1.2.1.3). Catalysed by aldehyde dehydrogenase (NAD+): A6048_04870, A6048_12615, A6048_15605.
  Chloroacetic acid => Glycolate. Chloroacetic acid + H2O <=> Glycolate + Hydrochloric acid (R05287, EC 3.8.1.2, 3.8.1.3). Catalysed by 2-haloacid dehalogenase: A6048_05225; haloacetate dehalogenase: A6048_16585.
  trans-3-Chloro-2-propene-1-ol => trans-3-Chloroallyl aldehyde. trans-3-Chloro-2-propene-1-ol + NAD+ <=> trans-3-Chloroallyl aldehyde + NADH + H+ (R05233, EC 1.1.1.1). Catalysed by alcohol dehydrogenase, propanol-preferring: A6048_01100, A6048_13960.
  trans-3-Chloroallyl aldehyde => trans-3-Chloroacrylic acid. trans-3-Chloroallyl aldehyde + H2O <=> trans-3-Chloroacrylic acid + 2 H+ (R05237, EC 1.2.1.3). Catalysed by aldehyde dehydrogenase (NAD+): A6048_04870, A6048_12615, A6048_15605.
  cis-3-Chloro-2-propene-1-ol => cis-3-Chloroallyl aldehyde. cis-3-Chloro-2-propene-1-ol + NAD+ <=> cis-3-Chloroallyl aldehyde + NADH + H+ (R05234, EC 1.1.1.1). Catalysed by alcohol dehydrogenase, propanol-preferring: A6048_01100, A6048_13960.
  cis-3-Chloroallyl aldehyde => cis-3-Chloroacrylic acid. cis-3-Chloroallyl aldehyde + H2O <=> cis-3-Chloroacrylic acid + 2 H+ (R05238, EC 1.2.1.3). Catalysed by aldehyde dehydrogenase (NAD+): A6048_04870, A6048_12615, A6048_15605.
